Porphyrin and chlorophyll metabolism in Francisella salina
Subsystem of KBase model GCF_000219045.1, a genome-scale metabolic model of Francisella salina. It holds 20 reactions and 9 genes.
The model file names no subsystems; reactions are grouped by the subsystem or pathway that their identifiers have in BiGG, VMH, KEGG or MetaCyc, so a group may be only a fragment of its pathway.

- 4 H+ + UroporphyrinogenI <-> 4 CO2 + CoproporphyrinogenI in the cytosol. Uroporphyrinogen I carboxy-lyase (EC 4.1.1.37), encoded by F7308_RS02710. KEGG R04972.
- 2 5-Aminolevulinate -> 2 H2O + H+ + Porphobilinogen in the cytosol. 5-aminolevulinate hydro-lyase (adding 5-aminolevulinate and cyclizing; porphobilinogen-forming) (EC 4.2.1.24), encoded by F7308_RS09730. KEGG R00036.
- H2O + 4 Porphobilinogen -> 4 NH3 + Hydroxymethylbilane in the cytosol. porphobilinogen:(4-[2-carboxyethyl]-3-[carboxymethyl]pyrrol-2-yl)methyltransferase (hydrolysing) (EC 2.5.1.61, 4.3.1.8), encoded by F7308_RS00620. KEGG R00084.
- Hydroxymethylbilane -> H2O + UroporphyrinogenIII in the cytosol. Hydroxymethylbilane hydro-lyase(cyclizing) (EC 4.2.1.75), no gene assigned. KEGG R03165.
- 4 H+ + UroporphyrinogenIII <-> 4 CO2 + CoproporphyrinogenIII in the cytosol. Uroporphyrinogen-III carboxy-lyase (EC 4.1.1.37), encoded by F7308_RS02710. KEGG R03197.
- O2 + 2 H+ + CoproporphyrinogenIII <-> 2 H2O + 2 CO2 + ProtoporphyrinogenIX in the cytosol. Coproporphyrinogen:oxygen oxidoreductase(decarboxylating) (EC 1.3.3.3), encoded by F7308_RS06460. KEGG R03220.
- 3 O2 + 2 ProtoporphyrinogenIX <-> 6 H2O + 2 Protoporphyrin in the cytosol. Protoporphyrinogen-IX:oxygen oxidoreductase (EC 1.3.3.4), encoded by F7308_RS05190. KEGG R03222.
- Protoporphyrin + Fe2+ <-> Heme + 2 H+ in the cytosol. protoheme ferro-lyase (protoporphyrin-forming) (EC 4.99.1.1), encoded by F7308_RS06250. KEGG R00310.
- 2 S-Adenosyl-L-methionine + UroporphyrinogenIII -> 2 S-Adenosyl-homocysteine + H+ + Precorrin 2 in the cytosol. S-Adenosyl-L-methionine:uroporphyrin-III C-methyltransferase (EC 2.1.1.107), no gene assigned. KEGG R03194.
- NAD + Precorrin 2 -> NADH + 2 H+ + Sirohydrochlorin in the cytosol. S-Adenosyl-L-methionine:uroporphyrin-III C-methyltransferase (EC 1.3.1.76), no gene assigned. KEGG R03947.
- Sirohydrochlorin + Fe2+ -> 2 H+ + Siroheme in the cytosol. S-Adenosyl-L-methionine:uroporphyrin-III C-methyltransferase (EC 4.99.1.4), no gene assigned. KEGG R02864.
- 5-Aminolevulinate <-> L-Glutamate1-semialdehyde in the cytosol. (S)-4-Amino-5-oxopentanoate 4,5-aminomutase (EC 5.4.3.8), encoded by F7308_RS06525. KEGG R02272.
- NADPH + H+ + L-Glutamyl-tRNA-Glu <-> NADP + L-Glutamate1-semialdehyde + tRNA-Glu in the cytosol. L-glutamate-semialdehyde: NADP+ oxidoreductase(L-glutamyl-tRNA(Glu)-forming) (EC 1.2.1.70), encoded by F7308_RS03340. KEGG R04109.
- ATP + L-Glutamate + tRNA-Glu -> PPi + AMP + H+ + L-Glutamyl-tRNA-Glu in the cytosol. L-Glutamate:tRNA(Glu) ligase (AMP-forming) (EC 6.1.1.17, 6.1.1.24), encoded by F7308_RS01045. KEGG R05578.
- ATP + H+ + Cobinamide -> Triphosphate + Adenosyl cobinamide in the cytosol. ATP:cobinamide Cobeta-adenosyltransferase (EC 2.5.1.17), no gene assigned. KEGG R07268.
- GTP + Adenosyl cobinamide -> GDP + H+ + Adenosyl cobinamide phosphate in the cytosol. rxn04413 (EC 2.7.1.156), no gene assigned. KEGG R06558.
- GTP + Adenosyl cobinamide phosphate -> PPi + H+ + Adenosylcobinamide-GDP in the cytosol. Adenosyl cobinamide phosphate guanyltransferase (EC 2.7.7.62), no gene assigned. KEGG R05222.
- alpha-Ribazole + Adenosylcobinamide-GDP -> H+ + GMP + Calomide in the cytosol. Adenosylcobalamin 5'-phosphate synthase (EC 2.7.8.26), no gene assigned. KEGG R05223.
- Nicotinate ribonucleotide + Dimethylbenzimidazole -> H+ + Niacin + alpha-Ribazole 5'-phosphate in the cytosol. Nicotinate-nucleotide:dimethylbenzimidazole phospho-D-ribosyltransferase (EC 2.4.2.21), no gene assigned. KEGG R04148.
- H2O + alpha-Ribazole 5'-phosphate -> Phosphate + alpha-Ribazole in the cytosol. alpha-ribazole 5-phosphate phosphatase (EC 3.1.3.73), no gene assigned. KEGG R04594.